Organism: Stutzerimonas kirkiae. Proteins placed by automatic annotation (unreviewed entries).

Sub-pathway: malonyl-CoA from acetyl-CoA
Step 1 of 1: biotin carboxylase (EC 6.3.4.14). Genes: accC (DNJ96_11885, A0A4Q9R6U3), DNJ96_02825 (A0A4Q9REK5)
  N(6)-biotinyl-L-lysyl-[protein] + hydrogencarbonate + ATP = N(6)-carboxybiotinyl-L-lysyl-[protein] + ADP + phosphate + H(+) [RHEA:13501]
Step 1 of 1: acetyl-CoA carboxytransferase (EC 2.1.3.15). Genes: accA (DNJ96_12255, A0A4Q9R4Y9), accD (DNJ96_09345, A0A4Q9RB91)
  N(6)-carboxybiotinyl-L-lysyl-[protein] + acetyl-CoA = N(6)-biotinyl-L-lysyl-[protein] + malonyl-CoA [RHEA:54728]

Pathway: malonyl-CoA biosynthesis (lipid metabolism) in Stutzerimonas kirkiae.
